UMP biosynthesis via de novo pathway in Nocardia aurantia

Class: Pyrimidine metabolism. Proteins placed by automatic annotation (unreviewed entries).

Sub-pathway: (S)-dihydroorotate from bicarbonate
Step 1 of 3: carbamoyl-phosphate synthase (glutamine-hydrolyzing) (EC 6.3.5.5); glutaminase (EC 3.5.1.2). Genes: carA (NRB56_46530, A0A7K0DW55)
  hydrogencarbonate + L-glutamine + 2 ATP + H2O = carbamoyl phosphate + L-glutamate + 2 ADP + phosphate + 2 H(+) [RHEA:18633]
  L-glutamine + H2O = L-glutamate + NH4(+) [RHEA:15889]
Step 1 of 3: carbamoyl-phosphate synthase (glutamine-hydrolyzing) (EC 6.3.5.5); carbamoyl-phosphate synthase (ammonia) (EC 6.3.4.16). Genes: carB (NRB56_46540, A0A7K0DTG7)
  hydrogencarbonate + L-glutamine + 2 ATP + H2O = carbamoyl phosphate + L-glutamate + 2 ADP + phosphate + 2 H(+) [RHEA:18633]
  hydrogencarbonate + NH4(+) + 2 ATP = carbamoyl phosphate + 2 ADP + phosphate + 2 H(+) [RHEA:18029]
Step 2 of 3: aspartate carbamoyltransferase (EC 2.1.3.2). Genes: pyrB (NRB56_46500, A0A7K0DTH5)
  carbamoyl phosphate + L-aspartate = N-carbamoyl-L-aspartate + phosphate + H(+) [RHEA:20013]
Step 3 of 3: dihydroorotase (EC 3.5.2.3). Genes: pyrC (NRB56_46510, A0A7K0DUK4)
  (S)-dihydroorotate + H2O = N-carbamoyl-L-aspartate + H(+) [RHEA:24296]

Sub-pathway: orotate from (S)-dihydroorotate (quinone route)
Step 1 of 1: dihydroorotate dehydrogenase (quinone) (EC 1.3.5.2). Genes: pyrD (NRB56_34750, A0A7K0DR95)
  (S)-dihydroorotate + a quinone = orotate + a quinol [RHEA:30187]

Sub-pathway: UMP from orotate
Step 1 of 2: orotate phosphoribosyltransferase (EC 2.4.2.10). Genes: pyrE_1 (NRB56_23080, A0A7K0DLU3), pyrE_2 (NRB56_66160, A0A7K0DYX1)
  orotidine 5'-phosphate + diphosphate = orotate + 5-phospho-alpha-D-ribose 1-diphosphate [RHEA:10380]
Step 2 of 2: orotidine-5'-phosphate decarboxylase (EC 4.1.1.23). Genes: pyrF (NRB56_46560, A0A7K0DU59)
  orotidine 5'-phosphate + H(+) = UMP + CO2 [RHEA:11596]
